Glyoxylate and dicarboxylate metabolism in Escherichia coli O139:H28 str. E24377A

Class: Carbohydrate metabolism. Proteins placed by automatic annotation (unreviewed entries).

Member: (4S)-4-hydroxy-2-oxoglutarate aldolase (EC 4.1.3.42); 2-dehydro-3-deoxy-phosphogluconate aldolase (EC 4.1.2.14). Genes: eda (EcE24377A_2080, A7ZMX4)
  (4S)-4-hydroxy-2-oxoglutarate = glyoxylate + pyruvate [RHEA:35639]
  2-dehydro-3-deoxy-6-phospho-D-gluconate = D-glyceraldehyde 3-phosphate + pyruvate [RHEA:17089]
